A KEGG organism pathway
Organism: Flavobacterium dauae (Prokaryotes > Bacteria > Bacteroidota > Flavobacterium)
Genes are placed on KEGG's reference pathway by orthology. The organism may not use every step.

Reaction sequence 1
Step 1: Propanoyl-CoA => (S)-Methylmalonyl-CoA. ATP + Propanoyl-CoA + HCO3- <=> ADP + Orthophosphate + (S)-Methylmalonyl-CoA (R01859, EC 6.4.1.3). Catalysed by propionyl-CoA carboxylase beta subunit: NU10_01175.
Step 2: (S)-Methylmalonyl-CoA <=> (R)-Methylmalonyl-CoA. (R)-Methylmalonyl-CoA <=> (S)-Methylmalonyl-CoA (R02765, EC 5.1.99.1). Catalysed by methylmalonyl-CoA/ethylmalonyl-CoA epimerase: mce (NU10_09645).
Step 3: (R)-Methylmalonyl-CoA <=> Succinyl-CoA (R00833, EC 5.4.99.2). Catalysed by methylmalonyl-CoA mutase: NU10_02945, scpA (NU10_02960).

Further reactions
L-Leucine <=> 4-Methyl-2-oxopentanoate. L-Leucine + 2-Oxoglutarate <=> 4-Methyl-2-oxopentanoate + L-Glutamate (R01090, EC 2.6.1.42). Catalysed by branched-chain amino acid aminotransferase: NU10_05520, NU10_09130.
4-Methyl-2-oxopentanoate + Thiamin diphosphate => 3-Methyl-1-hydroxybutyl-ThPP. 4-Methyl-2-oxopentanoate + Thiamin diphosphate <=> 3-Methyl-1-hydroxybutyl-ThPP + CO2 (R07601, EC 1.2.4.4). Catalysed by 2-oxoisovalerate dehydrogenase E1 component: NU10_06795.
3-Methyl-1-hydroxybutyl-ThPP + Enzyme N6-(lipoyl)lysine <=> [Dihydrolipoyllysine-residue (2-methylpropanoyl)transferase] S-(3-methylbutanoyl)dihydrolipoyllysine + Thiamin diphosphate (R07602, EC 1.2.4.4). Catalysed by 2-oxoisovalerate dehydrogenase E1 component: NU10_06795.
Enzyme N6-(dihydrolipoyl)lysine => Enzyme N6-(lipoyl)lysine. Enzyme N6-(dihydrolipoyl)lysine + NAD+ <=> Enzyme N6-(lipoyl)lysine + NADH + H+ (R07618, EC 1.8.1.4). Catalysed by dihydrolipoyl dehydrogenase: lpdA (NU10_04670), lpdA (NU10_06510).
3-Methylcrotonyl-CoA => 3-Methylglutaconyl-CoA. ATP + 3-Methylcrotonyl-CoA + HCO3- <=> ADP + Orthophosphate + 3-Methylglutaconyl-CoA (R04138, EC 6.4.1.4). Catalysed by 3-methylcrotonyl-CoA carboxylase beta subunit: NU10_03430.
(S)-3-Hydroxy-3-methylglutaryl-CoA => Acetoacetate. (S)-3-Hydroxy-3-methylglutaryl-CoA <=> Acetyl-CoA + Acetoacetate (R01360, EC 4.1.3.4). Catalysed by hydroxymethylglutaryl-CoA lyase: NU10_04880.
L-Leucine <=> 4-Methyl-2-oxopentanoate. L-Leucine + H2O + NAD+ <=> 4-Methyl-2-oxopentanoate + Ammonia + NADH + H+ (R01088, EC 1.4.1.9). Catalysed by leucine dehydrogenase: NU10_09565.
3-Methyl-2-oxobutanoic acid + Thiamin diphosphate => 2-Methyl-1-hydroxypropyl-ThPP. 3-Methyl-2-oxobutanoic acid + Thiamin diphosphate <=> 2-Methyl-1-hydroxypropyl-ThPP + CO2 (R07599, EC 1.2.4.4). Catalysed by 2-oxoisovalerate dehydrogenase E1 component: NU10_06795.
2-Methyl-1-hydroxypropyl-ThPP + Enzyme N6-(lipoyl)lysine <=> [Dihydrolipoyllysine-residue (2-methylpropanoyl)transferase] S-(2-methylpropanoyl)dihydrolipoyllysine + Thiamin diphosphate (R07600, EC 1.2.4.4). Catalysed by 2-oxoisovalerate dehydrogenase E1 component: NU10_06795.
(S)-3-Methyl-2-oxopentanoic acid + Thiamin diphosphate => 2-Methyl-1-hydroxybutyl-ThPP. (S)-3-Methyl-2-oxopentanoic acid + Thiamin diphosphate <=> 2-Methyl-1-hydroxybutyl-ThPP + CO2 (R07603, EC 1.2.4.4). Catalysed by 2-oxoisovalerate dehydrogenase E1 component: NU10_06795.
Enzyme N6-(lipoyl)lysine + 2-Methyl-1-hydroxybutyl-ThPP => [Dihydrolipoyllysine-residue (2-methylpropanoyl)transferase] S-(2-methylbutanoyl)dihydrolipoyllysine + Thiamin diphosphate. 2-Methyl-1-hydroxybutyl-ThPP + Enzyme N6-(lipoyl)lysine <=> [Dihydrolipoyllysine-residue (2-methylpropanoyl)transferase] S-(2-methylbutanoyl)dihydrolipoyllysine + Thiamin diphosphate (R07604, EC 1.2.4.4). Catalysed by 2-oxoisovalerate dehydrogenase E1 component: NU10_06795.
2-Methylacetoacetyl-CoA => Propanoyl-CoA + Acetyl-CoA. Propanoyl-CoA + Acetyl-CoA <=> CoA + 2-Methylacetoacetyl-CoA (R00927, EC 2.3.1.16). Catalysed by acetyl-CoA acyltransferase: NU10_07790.
Acetyl-CoA <=> Acetoacetyl-CoA. 2 Acetyl-CoA <=> CoA + Acetoacetyl-CoA (R00238, EC 2.3.1.16, 2.3.1.9). Catalysed by acetyl-CoA C-acetyltransferase: NU10_08090; acetyl-CoA acyltransferase: NU10_07790.
L-Valine <=> 3-Methyl-2-oxobutanoic acid. L-Valine + 2-Oxoglutarate <=> 3-Methyl-2-oxobutanoic acid + L-Glutamate (R01214, EC 2.6.1.42). Catalysed by branched-chain amino acid aminotransferase: NU10_05520, NU10_09130.
L-Valine <=> 3-Methyl-2-oxobutanoic acid. L-Valine + H2O + NAD+ <=> 3-Methyl-2-oxobutanoic acid + Ammonia + NADH + H+ (R01434, EC 1.4.1.9). Catalysed by leucine dehydrogenase: NU10_09565.
L-Isoleucine <=> (S)-3-Methyl-2-oxopentanoic acid. L-Isoleucine + 2-Oxoglutarate <=> (S)-3-Methyl-2-oxopentanoic acid + L-Glutamate (R02199, EC 2.6.1.42). Catalysed by branched-chain amino acid aminotransferase: NU10_05520, NU10_09130.

Other genes on the map
NU10_00585: CoA transferase subunit
NU10_00580: CoA transferase subunit

This pathway is Valine, leucine and isoleucine degradation - Flavobacterium dauae.
KEGG pathway fda00280
Class: Metabolism > Amino acid metabolism
